Chromatin organisation > DNA methylation > RNA-independent DNA methylation > ASI1-AIPP1-EDM2 chromatin silencing regulator complex > component AIPP1/EDM3
Lupinus albus, MapMan bin assignment (PLAZA 5.0)

Identifier: 12.5.2.5.2
Parent bin: Chromatin organisation > DNA methylation > RNA-independent DNA methylation > ASI1-AIPP1-EDM2 chromatin silencing regulator complex

Genes assigned to this bin (2):
- Lalb_Chr10g0091981
- Lalb_Chr17g0336351
